S-adenosyl-L-methionine biosynthesis in Mycobacteroides abscessus ATCC 19977

Class: Amino-acid biosynthesis. Proteins placed by automatic annotation (unreviewed entries).

Sub-pathway: S-adenosyl-L-methionine from L-methionine
Step 1 of 1: methionine adenosyltransferase (EC 2.5.1.6). Genes: metK (MAB_2820c, B1MCC8)
  L-methionine + ATP + H2O = S-adenosyl-L-methionine + phosphate + diphosphate [RHEA:21080]
